Fatty acid beta-oxidation in Castanea mollissima

Class: Lipid metabolism. Proteins placed by automatic annotation (unreviewed entries).

Member: enoyl-CoA hydratase (EC 4.2.1.17); 3-hydroxybutyryl-CoA epimerase (EC 5.1.2.3); Delta(3)-Delta(2)-enoyl-CoA isomerase (EC 5.3.3.8). Genes: CMV_017464 (A0A8J4QQY4), CMV_001024 (A0A8J4VYK6)
  a (3S)-3-hydroxyacyl-CoA = a (2E)-enoyl-CoA + H2O [RHEA:16105]
  a 4-saturated-(3S)-3-hydroxyacyl-CoA = a (3E)-enoyl-CoA + H2O [RHEA:20724]
  (3S)-3-hydroxybutanoyl-CoA = (3R)-3-hydroxybutanoyl-CoA [RHEA:21760]
  a (3E)-enoyl-CoA = a 4-saturated (2E)-enoyl-CoA [RHEA:45228]
  a (3Z)-enoyl-CoA = a 4-saturated (2E)-enoyl-CoA [RHEA:45900]
Other members. Genes: CMV_005182 (A0A8J4VUS1)
